Brevibacterium sp. K72
======================

Carbohydrate-active enzymes of this genome, by CAZy family (locus or protein name [GenBank protein]).
Taxonomy ID: 3390729
Lineage: cellular organisms; Bacteria; Bacillati; Actinomycetota; Actinomycetes; Micrococcales; Brevibacteriaceae; Brevibacterium; unclassified Brevibacterium
Glycoside Hydrolases (GH) in 14 proteins; GlycosylTransferases (GT) in 38 proteins; Carbohydrate Esterases (CE) in 4 proteins; Carbohydrate-Binding Modules (CBM) in 2 proteins

GH3 (1): ACQ1RG_00280 [XUE07929.1]
GH13 (2): ACQ1RG_09415 [XUE06387.1]; ACQ1RG_01685 [XUE08198.1]
GH15 (2): ACQ1RG_12170 [XUE06907.1]; ACQ1RG_03735 (OtsB) [XUE08597.1]
GH23 (1): ACQ1RG_16660 [XUE07747.1]
GH25 (1): ACQ1RG_03925 [XUE08634.1]
GH79 (1): ACQ1RG_06625 [XUE09155.1]
GH184 (2): ACQ1RG_03215 [XUE08493.1]; ACQ1RG_00090 [XUE07892.1]
GHnc (3): ACQ1RG_00640 [XUE08001.1]; ACQ1RG_13130 [XUE07081.1]; ACQ1RG_13135 [XUE07082.1]
GT1 (1): ACQ1RG_01965 [XUE08250.1]
GT2 (9): ACQ1RG_00890 [XUE08050.1]; ACQ1RG_06550 [XUE09140.1]; ACQ1RG_13195 [XUE07094.1]; ACQ1RG_06720 [XUE09174.1]; ACQ1RG_00870 [XUE08046.1]; ACQ1RG_03045 [XUE08459.1]; ACQ1RG_00690 [XUE08011.1]; ACQ1RG_06675 [XUE09165.1]; ACQ1RG_02885 [XUE08427.1]
GT4 (13): ACQ1RG_14900 [XUE07420.1]; ACQ1RG_01955 [XUE08248.1]; ACQ1RG_01960 [XUE08249.1]; ACQ1RG_12635 [XUE09537.1]; ACQ1RG_00440 [XUE07961.1]; ACQ1RG_06570 [XUE09144.1]; ACQ1RG_01595 [XUE08182.1]; ACQ1RG_02890 [XUE08428.1]; ACQ1RG_06340 [XUE09100.1]; ACQ1RG_06565 (fragment) [XUE09143.1]; ACQ1RG_12325 [XUE06937.1]; ACQ1RG_00865 [XUE08045.1]; ACQ1RG_00880 [XUE08048.1]
GT20 (2): ACQ1RG_06650 [XUE09160.1]; ACQ1RG_01410 [XUE08147.1]
GT28 (1): ACQ1RG_14650 [XUE07372.1]
GT39 (1): ACQ1RG_00670 [XUE08007.1]
GT51 (3): ACQ1RG_08210 [XUE09448.1]; ACQ1RG_04360 [XUE08718.1]; ACQ1RG_03630 [XUE08576.1]
GT119 (2): ACQ1RG_04670 [XUE08778.1]; ACQ1RG_14655 (FtsW) [XUE07373.1]
GTnc (6): ACQ1RG_14895 [XUE07419.1]; ACQ1RG_06590 [XUE09148.1]; ACQ1RG_06350 [XUE09102.1]; ACQ1RG_00855 [XUE08043.1]; ACQ1RG_06615 [XUE09153.1]; ACQ1RG_10670 [XUE06624.1]
CE4 (1): ACQ1RG_11605 [XUE06805.1]
CE9 (1): ACQ1RG_03390 [XUE08528.1]
CE14 (2): ACQ1RG_10895 (McA) [XUE06668.1]; ACQ1RG_11515 [XUE06787.1]
CBM50 (1): ACQ1RG_10795 [XUE06649.1]
CBM50+CBM50+GH23 (1): ACQ1RG_14745 [XUE07391.1]